MapMan bin: Lipid metabolism > glycerolipid metabolism > phosphatidylcholine biosynthesis > acyl-CoA:lysophosphatidylcholine acyltransferase
Species: Glycine max
Database: MapMan bin assignment (MapMan store resource 533)
Identifier: 5.2.5.6
Parent bin: Lipid metabolism > glycerolipid metabolism > phosphatidylcholine biosynthesis

Genes assigned to this bin (2):
- LOC100790429 (lysophospholipid acyltransferase 1)
- LOC100778962 (lysophospholipid acyltransferase 1)
